Cell wall organisation > hemicellulose > arabinogalactan
Phyllostachys edulis, MapMan bin assignment (PLAZA 5.0)

Identifier: 21.2.5
Parent bin: Cell wall organisation > hemicellulose
Child terms with annotated genes: Cell wall organisation > hemicellulose > arabinogalactan > biosynthesis (29); Cell wall organisation > hemicellulose > arabinogalactan > modification (3)

Cell wall organisation > hemicellulose > arabinogalactan > biosynthesis (29):
PH02Gene31088 PH02Gene02128 PH02Gene15494 PH02Gene16126 PH02Gene29970 PH02Gene09398 PH02Gene33446 PH02Gene42584 PH02Gene36516 PH02Gene27141 PH02Gene23585 PH02Gene39259 PH02Gene47463 PH02Gene43498 PH02Gene12302 PH02Gene17213 PH02Gene33887 PH02Gene38356 PH02Gene08217 PH02Gene21662 PH02Gene07971 PH02Gene48413 PH02Gene29137 PH02Gene34675 PH02Gene15539
PH02Gene22082 PH02Gene11929 PH02Gene32157 PH02Gene42503

Cell wall organisation > hemicellulose > arabinogalactan > modification (3):
PH02Gene07856 PH02Gene11915 PH02Gene27229
